NAD Metabolism in Ralstonia solanacearum GMI1000
Subsystem of EMBL GEMs Ralstonia solanacearum GMI1000, a genome-scale metabolic model of Ralstonia solanacearum GMI1000. It holds 5 reactions and 4 genes.
The model file names no subsystems; reactions are grouped by the subsystem or pathway that their identifiers have in BiGG, VMH, KEGG or MetaCyc, so a group may be only a fragment of its pathway.

reaction | equation | compartment | EC | gene rule | PMID
NADS2: Nicotinate-mononucleotide adenylyltransferase | ATP + Deamino-NAD+ + L-Glutamine + H2O -> AMP + L-Glutamate + H+ + Nicotinamide adenine dinucleotide + Diphosphate | cytosol | 6.3.5.1 | WP_011002270.1 or WP_011002630.1 | -
NMNS: NMN synthetase | H+ + Nicotinamide + 5-Phospho-alpha-D-ribose 1-diphosphate -> NMN + Diphosphate | cytosol | 2.4.2.12 | WP_011004134.1 | -
NMNHYD: Nicotinamide ribonucleotide phosphohydrolase | H2O + NMN -> Phosphate + N Ribosylnicotinamide C11H15N2O5 | cytosol | 3.1.3.5 | WP_011003138.1 | -
NP1: Nucleotide phosphatase | H+ + Nicotinate + Alpha-D-Ribose 1-phosphate -> Phosphate + Nicotinate D-ribonucleoside | cytosol | 2.4.2.1 | - | -
NICRNS: Nicotinate D-ribonucleotide synthase (ATP) | ATP + Nicotinate D-ribonucleoside -> ADP + H+ + Nicotinate D-ribonucleotide | cytosol | 2.7.1.173 | WP_011003138.1 | -